Electric Transmission Across Gap Junctions

Organism: Xenopus tropicalis
Source: Reactome R-XTR-112303

Inferred computationally, by protein orthology, from the curated human pathway; names of forms and residue numbers follow that pathway's proteins.

Parent pathway: Transmission across Electrical Synapses

Steps (the source gives no order):

Step 1. Pannexin 1/Pannexin2 mediated neuronal gap junction communication
K+ → K+
Location: cytosol
Enzyme or catalyst: Pannexin 1/Pannexin 2 Gap Junction Complex [plasma membrane], gap junction channel activity
Where:
  Pannexin 1/Pannexin 2 Gap Junction Complex = complex of Hemi-Pannexin 1 Complex, Hemi-Pannexin 2 Complex
  Hemi-Pannexin 1 Complex = complex of 6 PANX1
  Hemi-Pannexin 2 Complex = complex of 6 PANX2
References, PMID: 14597722

Step 2. Connexin 45/Connexin 36 mediated neuronal gap junction communication
K+ → K+
Location: cytosol
Enzyme or catalyst: Connexin 36/Connexin 45 Gap Junction Complex [plasma membrane], gap junction channel activity
Where:
  Connexin 36/Connexin 45 Gap Junction Complex = complex of Connexon36, Hemi-Connexin 45 Complex
  Connexon36 = complex of 6 GJD2
  Hemi-Connexin 45 Complex = complex of 6 GJC1
References, PMID: 24454290, 20930146

Step 3. Connexin 62 mediated neuronal gap junction communication
K+ → K+
Location: cytosol
Enzyme or catalyst: Connexin 62 Gap Junction Complex [plasma membrane], gap junction channel activity
Where:
  Connexin 62 Gap Junction Complex = complex of 2 Hemi-Connexin 62 Complex
  Hemi-Connexin 62 Complex = complex of 6 GJA10
References, PMID: 12881038

Step 4. Connexin 36 mediated neuronal gap junction communication
K+ → K+
Location: cytosol
Enzyme or catalyst: Connexin 36 Gap Junction Complex [plasma membrane], gap junction channel activity
Where:
  Connexin 36 Gap Junction Complex = complex of 2 Connexon36
References, PMID: 10462698

Genes (5): gja10, gjc1, gjd2, panx1, panx2